One subsystem of EMBL GEMs Moraxella caviae CCUG 355, a genome-scale metabolic model of Moraxella caviae CCUG 355: 8 reactions and 9 genes.
The model file names no subsystems; reactions are grouped by the subsystem or pathway that their identifiers have in BiGG, VMH, KEGG or MetaCyc, so a group may be only a fragment of its pathway.

1. D-serine dehydrogenase
   Nicotinamide adenine dinucleotide phosphate + D-Serine <=> 2-Aminomalonate semialdehyde + H+ + Nicotinamide adenine dinucleotide phosphate - reduced  (cytosol)
   Genes: WP_078277508.1

2. L-serine dehydrogenase, EC 1.1.1.276
   Nicotinamide adenine dinucleotide phosphate + L-Serine <=> 2-Aminomalonate semialdehyde + H+ + Nicotinamide adenine dinucleotide phosphate - reduced  (cytosol)
   Genes: WP_078276466.1 or WP_078277508.1

3. Phosphoglycerate dehydrogenase, EC 1.1.1.95
   3-Phospho-D-glycerate + Nicotinamide adenine dinucleotide => 3-Phosphohydroxypyruvate + H+ + Nicotinamide adenine dinucleotide - reduced  (cytosol)
   Genes: WP_078275472.1

4. Phosphoserine transaminase, EC 2.6.1.52
   3-Phosphohydroxypyruvate + L-Glutamate => 2-Oxoglutarate + O-Phospho-L-serine  (cytosol)
   Genes: WP_078276510.1

5. Phosphoserine phosphatase (L-serine), EC 3.1.3.3
   H2O + O-Phospho-L-serine => Phosphate + L-Serine  (cytosol)
   Genes: WP_078275700.1 or WP_078277307.1

6. Glycine hydroxymethyltransferase, reversible, EC 2.1.2.1
   L-Serine + 5,6,7,8-Tetrahydrofolate <=> Glycine + H2O + 5,10-Methylenetetrahydrofolate  (cytosol)
   Genes: WP_078276758.1

7. Glycine C-acetyltransferase, EC 2.3.1.37
   Acetyl-CoA + Glycine <=> L-2-Amino-3-oxobutanoate + Coenzyme A  (cytosol)

8. L-serine deaminase, EC 4.3.1.19
   L-Serine => Ammonium + Pyruvate  (cytosol)
   Genes: WP_078275606.1 or WP_078276457.1

Subsystem: Glycine and Serine Metabolism